Lipoate biosynthesis in Thermogutta terrifontis R1

Genome GCF_002277955.1 (Planctomycetota); 2 of 3 orthologous groups present.

- LipA, Lipoate synthase (COG0320; EC 2.8.1.8): THTE_RS01670 (WP_237260180.1, 332 aa)
- LplA, Lipoate-protein ligase A (COG0095; EC 6.3.1.20): THTE_RS00570 (WP_095413596.1, 251 aa), THTE_RS12085 (WP_207651706.1, 293 aa)
Not found in this genome: LipB (COG0321)
